CDP-diacylglycerol biosynthesis in Algoriphagus boseongensis

Class: Phospholipid metabolism. Proteins placed by automatic annotation (unreviewed entries).

Sub-pathway: CDP-diacylglycerol from sn-glycerol 3-phosphate
Step 3 of 3: phosphatidate cytidylyltransferase (EC 2.7.7.41). Genes: DFQ04_2149 (A0A4R6T8A2)
  a 1,2-diacyl-sn-glycero-3-phosphate + CTP + H(+) = a CDP-1,2-diacyl-sn-glycerol + diphosphate [RHEA:16229]
